Organism: Melghirimyces profundicolus. Proteins placed by automatic annotation (unreviewed entries).

Member: 3-hydroxyacyl-CoA dehydrogenase (EC 1.1.1.35). Genes: C8P63_108124 (A0A2T6BXL2)
  a (3S)-3-hydroxyacyl-CoA + NAD(+) = a 3-oxoacyl-CoA + NADH + H(+) [RHEA:22432]

Pathway: fatty acid beta-oxidation (lipid metabolism) in Melghirimyces profundicolus.
